# Lysine biosynthesis - Venatoribacter cucullus
KEGG pathway vcw00300
Organism: Venatoribacter cucullus (Prokaryotes > Bacteria > other Gammaproteobacteria > Venatoribacter)
Genes are placed on KEGG's reference pathway by orthology. The organism may not use every step.
Class: Metabolism > Amino acid metabolism

## Lysine biosynthesis, succinyl-DAP pathway, aspartate => lysine (module M00016, complete in this genome)
Step 1: L-Aspartate => 4-Phospho-L-aspartate. ATP + L-Aspartate <=> ADP + 4-Phospho-L-aspartate (R00480, EC 2.7.2.4). Catalysed by aspartate kinase: GJQ55_10955, GJQ55_00750.
Step 2: 4-Phospho-L-aspartate => L-Aspartate 4-semialdehyde. L-Aspartate 4-semialdehyde + Orthophosphate + NADP+ <=> 4-Phospho-L-aspartate + NADPH + H+ (R02291, EC 1.2.1.11). Catalysed by aspartate-semialdehyde dehydrogenase: asd (GJQ55_07160).
Step 3: L-Aspartate 4-semialdehyde => (2S,4S)-4-Hydroxy-2,3,4,5-tetrahydrodipicolinate. L-Aspartate 4-semialdehyde + Pyruvate <=> (2S,4S)-4-Hydroxy-2,3,4,5-tetrahydrodipicolinate + H2O (R10147, EC 4.3.3.7). Catalysed by 4-hydroxy-tetrahydrodipicolinate synthase: GJQ55_08475.
Step 4: (2S,4S)-4-Hydroxy-2,3,4,5-tetrahydrodipicolinate => 2,3,4,5-Tetrahydrodipicolinate. 2,3,4,5-Tetrahydrodipicolinate + NAD+ + H2O <=> (2S,4S)-4-Hydroxy-2,3,4,5-tetrahydrodipicolinate + NADH + H+ (R04198, EC 1.17.1.8). Catalysed by 4-hydroxy-tetrahydrodipicolinate reductase: dapB (GJQ55_03195). Alternatively: 2,3,4,5-Tetrahydrodipicolinate + NADP+ + H2O <=> (2S,4S)-4-Hydroxy-2,3,4,5-tetrahydrodipicolinate + NADPH + H+ (R04199, EC 1.17.1.8). Catalysed by 4-hydroxy-tetrahydrodipicolinate reductase: dapB.
Step 5: 2,3,4,5-Tetrahydrodipicolinate => N-Succinyl-2-L-amino-6-oxoheptanedioate. Succinyl-CoA + 2,3,4,5-Tetrahydrodipicolinate + H2O <=> CoA + N-Succinyl-2-L-amino-6-oxoheptanedioate (R04365, EC 2.3.1.117). Catalysed by 2,3,4,5-tetrahydropyridine-2,6-dicarboxylate N-succinyltransferase: dapD (GJQ55_03890).
Step 6: N-Succinyl-2-L-amino-6-oxoheptanedioate <=> N-Succinyl-LL-2,6-diaminoheptanedioate. N-Succinyl-LL-2,6-diaminoheptanedioate + 2-Oxoglutarate <=> N-Succinyl-2-L-amino-6-oxoheptanedioate + L-Glutamate (R04475, EC 2.6.1.17). Catalysed by acetylornithine/N-succinyldiaminopimelate aminotransferase: GJQ55_09355; N-succinyldiaminopimelate aminotransferase: GJQ55_11445.
Step 7: N-Succinyl-LL-2,6-diaminoheptanedioate => LL-2,6-Diaminoheptanedioate. N-Succinyl-LL-2,6-diaminoheptanedioate + H2O <=> Succinate + LL-2,6-Diaminoheptanedioate (R02734, EC 3.5.1.18). Catalysed by succinyl-diaminopimelate desuccinylase: dapE (GJQ55_07915).
Step 8: LL-2,6-Diaminoheptanedioate <=> meso-2,6-Diaminoheptanedioate (R02735, EC 5.1.1.7). Catalysed by diaminopimelate epimerase: dapF (GJQ55_12505).
Step 9: meso-2,6-Diaminoheptanedioate => L-Lysine. meso-2,6-Diaminoheptanedioate <=> L-Lysine + CO2 (R00451, EC 4.1.1.20). Catalysed by diaminopimelate decarboxylase: lysA (GJQ55_12500).

## Further reactions
* meso-2,6-Diaminoheptanedioate => UDP-N-acetylmuramoyl-L-alanyl-gamma-D-glutamyl-meso-2,6-diaminopimelate. ATP + UDP-N-acetylmuramoyl-L-alanyl-D-glutamate + meso-2,6-Diaminoheptanedioate <=> ADP + Orthophosphate + UDP-N-acetylmuramoyl-L-alanyl-gamma-D-glutamyl-meso-2,6-diaminopimelate (R02788, EC 6.3.2.13). Catalysed by UDP-N-acetylmuramoyl-L-alanyl-D-glutamate--2,6-diaminopimelate ligase: GJQ55_10465.
* UDP-N-acetylmuramoyl-L-alanyl-gamma-D-glutamyl-meso-2,6-diaminopimelate => UDP-N-acetylmuramoyl-L-alanyl-D-glutamyl-6-carboxy-L-lysyl-D-alanyl-D-alanine. ATP + UDP-N-acetylmuramoyl-L-alanyl-gamma-D-glutamyl-meso-2,6-diaminopimelate + D-Alanyl-D-alanine <=> ADP + Orthophosphate + UDP-N-acetylmuramoyl-L-alanyl-D-glutamyl-6-carboxy-L-lysyl-D-alanyl-D-alanine (R04617, EC 6.3.2.10). Catalysed by UDP-N-acetylmuramoyl-tripeptide--D-alanyl-D-alanine ligase: murF (GJQ55_10460).
* L-Homoserine <=> L-Aspartate 4-semialdehyde. L-Homoserine + NAD+ <=> L-Aspartate 4-semialdehyde + NADH + H+ (R01773, EC 1.1.1.3). Catalysed by homoserine dehydrogenase: GJQ55_04245.
* L-Homoserine <=> L-Aspartate 4-semialdehyde. L-Homoserine + NADP+ <=> L-Aspartate 4-semialdehyde + NADPH + H+ (R01775, EC 1.1.1.3). Catalysed by homoserine dehydrogenase: GJQ55_04245.

## Modules complete in this genome
* Lysine biosynthesis, succinyl-DAP pathway, aspartate => lysine (M00016)
